AGORA2 Eubacterium limosum ERR2221373: genome-scale metabolic model of Eubacterium limosum ERR2221373 (version 2.01)
AGORA2 reconstructs the metabolism of human-associated microbes: drafts from KBase/ModelSEED refined with the DEMETER pipeline (Heinken et al. 2023, PMID 36658342).

The model has 1196 reactions, 1070 metabolites and 786 genes. Metabolites by compartment: cytosol 933, extracellular space 137.

Subsystems (reactions, genes):
- Glycerophospholipid metabolism: 164, 31
- Transport, extracellular: 148, 120
- Exchange/demand reaction: 148, 112
- Fatty acid synthesis: 119, 12
- Cell wall biosynthesis: 45, 24
- Nucleotide interconversion: 36, 24
- Valine, leucine, and isoleucine metabolism: 35, 19
- Vitamin B12 metabolism: 26, 11
- Glycolysis/gluconeogenesis: 26, 39
- Folate metabolism: 20, 14
- Methionine and cysteine metabolism: 19, 27
- Arginine and proline metabolism: 18, 22
- Peptide metabolism: 18, 3
- Glycine, serine, alanine, and threonine metabolism: 17, 24
- Ubiquinone and other terpenoid-quinone biosynthesis: 16, 1
- Citric acid cycle: 15, 13
- Pentose phosphate pathway: 15, 49
- NAD metabolism: 14, 15
- Aminosugar metabolism: 13, 17
- Pyruvate metabolism: 12, 29
- Terpenoid backbone biosynthesis: 12, 6
- Pyrimidine catabolism: 12, 10
- Purine synthesis: 11, 11
- Starch and sucrose metabolism: 11, 9
- Phenylalanine metabolism: 11, 10
- Butanoate metabolism: 10, 13
- Fatty acid oxidation: 10, 4
- Vitamin B2 metabolism: 10, 13
- Pyrimidine synthesis: 10, 16
- Histidine metabolism: 10, 10
- Vitamin B6 metabolism: 9, 8
- Tryptophan metabolism: 9, 8
- CoA synthesis: 9, 9
- Propanoate metabolism: 8, 6
- Thiamine metabolism: 8, 15
- Alanine and aspartate metabolism: 8, 11
- Glutamate metabolism: 8, 10
- Reactions with no subsystem: 8, 11
- Lysine metabolism: 8, 4
- Glyoxylate and dicarboxylate metabolism: 8, 12
- Urea cycle: 7, 7
- Heme synthesis: 7, 4
- Fructose and mannose metabolism: 7, 12
- Wood-Ljungdahl Pathway: 6, 0
- Tyrosine metabolism: 5, 9
- Purine catabolism: 4, 9
- Nucleotide salvage pathway: 4, 3
- Glutathione metabolism: 4, 5
- Biotin metabolism: 3, 5
- Cholesterol metabolism: 3, 2
- Galactose metabolism: 3, 7
- Others: 2, 1
- Benzoate degradation: 2, 4
- Nucleotide sugar metabolism: 2, 2
- tRNA Charging: 2, 2
- Miscellaneous: 2, 0
- Pentose and glucuronate interconversions: 2, 2
- Naphthalene degradation: 2, 2
- Phosphonate and phosphinate metabolism: 1, 1
- Methane metabolism: 1, 0
- Tetrahydrobiopterin metabolism: 1, 1
- Inositol phosphate metabolism: 1, 2
- Squalene and cholesterol synthesis: 1, 0
- Aminophosphonate metabolism: 1, 1
- Plant polysaccharide degradation: 1, 0
- Oxidative phosphorylation: 1, 1
- Lipoate metabolism: 1, 1
- Biosynthesis of siderophore group nonribosomal peptides: 1, 1
- Selenoamino acid metabolism: 1, 1
- Lipopolysaccharide biosynthesis: 1, 2
- ROS detoxification: 1, 3
- Sulfur metabolism: 1, 4
- Unassigned: 1, 2